Quinolate metabolism in Chelydra serpentina

Class: Secondary metabolite metabolism. Proteins placed by automatic annotation (unreviewed entries).

Member: aminocarboxymuconate-semialdehyde decarboxylase (EC 4.1.1.45). Genes: ENSCSRG00000001998.1 (A0A8C3RPZ7)
  (2Z,4Z)-2-amino-3-carboxymuconate 6-semialdehyde + H(+) = 2-aminomuconate 6-semialdehyde + CO2 [RHEA:16557]
